Prephenate biosynthesis in Polynucleobacter brandtiae

Class: Metabolic intermediate biosynthesis. Proteins placed by automatic annotation (unreviewed entries).

Sub-pathway: prephenate from chorismate
Step 1 of 1: chorismate mutase (EC 5.4.99.5); prephenate dehydratase (EC 4.2.1.51). Genes: B0G85_0649 (A0A2M8VZI1)
  chorismate = prephenate [RHEA:13897]
  prephenate + H(+) = 3-phenylpyruvate + CO2 + H2O [RHEA:21648]
